L-methionine biosynthesis via de novo pathway in Aureococcus anophagefferens

Class: Amino-acid biosynthesis. Proteins placed by automatic annotation (unreviewed entries).

Sub-pathway: L-homoserine from L-aspartate
Step 1 of 3: aspartate kinase (EC 2.7.2.4). Genes: AURANDRAFT_52842 (F0Y430)
  L-aspartate + ATP = 4-phospho-L-aspartate + ADP [RHEA:23776]
Step 1 of 3: aspartate kinase (EC 2.7.2.4); homoserine dehydrogenase (EC 1.1.1.3). Genes: AURANDRAFT_59414 (F0YII1)
  L-aspartate + ATP = 4-phospho-L-aspartate + ADP [RHEA:23776]
  L-homoserine + NADP(+) = L-aspartate 4-semialdehyde + NADPH + H(+) [RHEA:15761]
Step 3 of 3: homoserine dehydrogenase (EC 1.1.1.3). Genes: AURANDRAFT_58978 (F0Y7Q1), AURANDRAFT_26373 (F0Y9A4)
  L-homoserine + NADP(+) = L-aspartate 4-semialdehyde + NADPH + H(+) [RHEA:15761]
